Organism: Magnetofaba australis IT-1. Proteins placed by automatic annotation (unreviewed entries).

Other members. Genes: efp (MAIT1_02641, A0A1Y2K5V9)

Pathway: polypeptide chain elongation (protein biosynthesis) in Magnetofaba australis IT-1.
